Organism: Calamus simplicifolius
Source: MapMan bin assignment (PLAZA 5.0)

Component PIG-A (1):
CALSI_Maker00017230

Component PIG-C (2):
CALSI_Maker00035321, CALSI_Maker00009525

Component PIG-H (1):
CALSI_Maker00040258

Component PIG-P (2):
CALSI_Maker00027771, CALSI_Maker00024838

Component PIG-Q (2):
CALSI_Maker00030961 CALSI_Maker00030963

MapMan bin: Protein modification > lipidation > glycophosphatidylinositol (GPI) anchor addition > GPI pre-assembly > GPI N-acetylglucosamine transferase complex
Identifier: 18.3.4.1.1
Parent bin: Protein modification > lipidation > glycophosphatidylinositol (GPI) anchor addition > GPI pre-assembly
Child terms with annotated genes: Protein modification > lipidation > glycophosphatidylinositol (GPI) anchor addition > GPI pre-assembly > GPI N-acetylglucosamine transferase complex > component PIG-A (1); Protein modification > lipidation > glycophosphatidylinositol (GPI) anchor addition > GPI pre-assembly > GPI N-acetylglucosamine transferase complex > component PIG-C (2); Protein modification > lipidation > glycophosphatidylinositol (GPI) anchor addition > GPI pre-assembly > GPI N-acetylglucosamine transferase complex > component PIG-H (1); Protein modification > lipidation > glycophosphatidylinositol (GPI) anchor addition > GPI pre-assembly > GPI N-acetylglucosamine transferase complex > component PIG-P (2); Protein modification > lipidation > glycophosphatidylinositol (GPI) anchor addition > GPI pre-assembly > GPI N-acetylglucosamine transferase complex > component PIG-Q (2)
